Arginine and proline metabolism - Xanthomonas translucens pv. undulosa
KEGG pathway xtn00330
Organism: Xanthomonas translucens pv. undulosa (Prokaryotes > Bacteria > other Gammaproteobacteria > Xanthomonas)
The steps and any description are KEGG's general ones. This genome's genes are matched to them by orthology.
Class: Metabolism > Amino acid metabolism

Proline biosynthesis, glutamate => proline (module M00015, complete in this genome):
1. L-Glutamate => L-Glutamyl 5-phosphate. ATP + L-Glutamate <=> ADP + L-Glutamyl 5-phosphate (R00239, EC 2.7.2.11). Catalysed by glutamate 5-kinase: FD63_07525.
2. L-Glutamyl 5-phosphate => L-Glutamate 5-semialdehyde. L-Glutamate 5-semialdehyde + Orthophosphate + NADP+ <=> L-Glutamyl 5-phosphate + NADPH + H+ (R03313, EC 1.2.1.41). Catalysed by glutamate-5-semialdehyde dehydrogenase: FD63_07530.
3. L-Glutamate 5-semialdehyde <=> (S)-1-Pyrroline-5-carboxylate. L-Glutamate 5-semialdehyde <=> (S)-1-Pyrroline-5-carboxylate + H2O (R03314). Non-enzymatic.
4. (S)-1-Pyrroline-5-carboxylate <=> L-Proline. L-Proline + NADP+ <=> (S)-1-Pyrroline-5-carboxylate + NADPH + H+ (R01251, EC 1.5.1.2). Catalysed by pyrroline-5-carboxylate reductase: FD63_13285.

Proline degradation, proline => glutamate (module M00970, complete in this genome):
1. L-Proline => (S)-1-Pyrroline-5-carboxylate. L-Proline + Quinone <=> (S)-1-Pyrroline-5-carboxylate + Hydroquinone (R01253, EC 1.5.5.2). Catalysed by RHH-type transcriptional regulator, proline utilization regulon repressor / proline dehydrogenase / delta 1-pyrroline-5-carboxylate dehydrogenase: FD63_02005.
2. (S)-1-Pyrroline-5-carboxylate <=> L-Glutamate 5-semialdehyde. L-Glutamate 5-semialdehyde <=> (S)-1-Pyrroline-5-carboxylate + H2O (R03314). Non-enzymatic.
3. L-Glutamate 5-semialdehyde => L-Glutamate. L-Glutamate 5-semialdehyde + NADP+ + H2O <=> L-Glutamate + NADPH + H+ (R13148, EC 1.2.1.88). Catalysed by RHH-type transcriptional regulator, proline utilization regulon repressor / proline dehydrogenase / delta 1-pyrroline-5-carboxylate dehydrogenase: FD63_02005.

Polyamine biosynthesis, arginine => agmatine => putrescine => spermidine (module M00133, partly present):
1. L-Arginine => Agmatine. L-Arginine <=> Agmatine + CO2 (R00566, EC 4.1.1.19). Catalysed by arginine decarboxylase: FD63_01800.
2. Agmatine => Putrescine. Reaction R01157. No gene is listed for this step.
3. New starting compound: S-Adenosyl-L-methionine => S-Adenosylmethioninamine. S-Adenosyl-L-methionine + H+ <=> S-Adenosylmethioninamine + CO2 (R00178, EC 4.1.1.50). Catalysed by S-adenosylmethionine decarboxylase: FD63_17895.
4. S-Adenosylmethioninamine + Putrescine => Spermidine. S-Adenosylmethioninamine + Putrescine <=> 5'-Methylthioadenosine + Spermidine (R01920, EC 2.5.1.16). Catalysed by spermidine synthase: FD63_01795, FD63_11560.

Further reactions:
gamma-L-Glutamylputrescine => gamma-Glutamyl-gamma-aminobutyraldehyde. gamma-L-Glutamylputrescine + H2O + Oxygen <=> gamma-Glutamyl-gamma-aminobutyraldehyde + Ammonia + Hydrogen peroxide (R07415, EC 1.4.3.-). Catalysed by gamma-glutamylputrescine oxidase: FD63_11840.
(S)-1-Pyrroline-5-carboxylate <=> L-Proline. L-Proline + NAD+ <=> (S)-1-Pyrroline-5-carboxylate + NADH + H+ (R01248, EC 1.5.1.2). Catalysed by pyrroline-5-carboxylate reductase: FD63_13285.
L-Arginine => L-Ornithine. L-Arginine + 2 H2O <=> L-Ornithine + CO2 + 2 Ammonia (R13308, EC 3.5.3.27). Catalysed by arginine dihydrolase: FD63_08335.
4-Guanidinobutanal => 4-Guanidinobutanoate. 4-Guanidinobutanal + NAD+ + H2O <=> 4-Guanidinobutanoate + NADH + H+ (R03177, EC 1.2.1.54). Catalysed by 4-guanidinobutyraldehyde dehydrogenase / NAD-dependent aldehyde dehydrogenase: FD63_11895.
N-Carbamoylputrescine => Putrescine. N-Carbamoylputrescine + H2O <=> Putrescine + CO2 + Ammonia (R01152, EC 3.5.1.53). Catalysed by N-carbamoylputrescine amidase: FD63_09375.
4-Aminobutyraldehyde => 4-Aminobutanoate. 4-Aminobutyraldehyde + NAD+ + H2O <=> 4-Aminobutanoate + NADH + H+ (R02549, EC 1.2.1.-). Catalysed by 4-guanidinobutyraldehyde dehydrogenase / NAD-dependent aldehyde dehydrogenase: FD63_11895.
Putrescine => 4-Aminobutyraldehyde. Putrescine + Pyruvate <=> 4-Aminobutyraldehyde + L-Alanine (R08714, EC 2.6.1.113). Catalysed by putrescine---pyruvate transaminase: FD63_11820.
Creatinine => N-Methylhydantoin. Creatinine + H2O <=> N-Methylhydantoin + Ammonia (R02922, EC 3.5.4.21). Catalysed by cytosine/creatinine deaminase: FD63_03045.
L-Glutamate 5-semialdehyde => L-Glutamate. L-Glutamate 5-semialdehyde + NAD+ + H2O <=> L-Glutamate + NADH + H+ (R00245, EC 1.2.1.88). Catalysed by RHH-type transcriptional regulator, proline utilization regulon repressor / proline dehydrogenase / delta 1-pyrroline-5-carboxylate dehydrogenase: FD63_02005.
(S)-1-Pyrroline-5-carboxylate => L-Glutamate. (S)-1-Pyrroline-5-carboxylate + NAD+ + 2 H2O <=> L-Glutamate + NADH + H+ (R00707, EC 1.2.1.88). Catalysed by RHH-type transcriptional regulator, proline utilization regulon repressor / proline dehydrogenase / delta 1-pyrroline-5-carboxylate dehydrogenase: FD63_02005.
L-1-Pyrroline-3-hydroxy-5-carboxylate => Hydroxyproline. Hydroxyproline + NAD+ <=> L-1-Pyrroline-3-hydroxy-5-carboxylate + NADH + H+ (R03291, EC 1.5.1.2). Catalysed by pyrroline-5-carboxylate reductase: FD63_13285.
L-1-Pyrroline-3-hydroxy-5-carboxylate => Hydroxyproline. Hydroxyproline + NADP+ <=> L-1-Pyrroline-3-hydroxy-5-carboxylate + NADPH + H+ (R03293, EC 1.5.1.2). Catalysed by pyrroline-5-carboxylate reductase: FD63_13285.
L-4-Hydroxyglutamate semialdehyde => L-erythro-4-Hydroxyglutamate. L-erythro-4-Hydroxyglutamate + NADH + H+ <=> L-4-Hydroxyglutamate semialdehyde + NAD+ + H2O (R05051, EC 1.2.1.88). Catalysed by RHH-type transcriptional regulator, proline utilization regulon repressor / proline dehydrogenase / delta 1-pyrroline-5-carboxylate dehydrogenase: FD63_02005.
L-1-Pyrroline-3-hydroxy-5-carboxylate => L-erythro-4-Hydroxyglutamate. L-1-Pyrroline-3-hydroxy-5-carboxylate + NAD+ + 2 H2O <=> L-erythro-4-Hydroxyglutamate + NADH + H+ (R04444, EC 1.2.1.88). Catalysed by RHH-type transcriptional regulator, proline utilization regulon repressor / proline dehydrogenase / delta 1-pyrroline-5-carboxylate dehydrogenase: FD63_02005.
L-1-Pyrroline-3-hydroxy-5-carboxylate => L-erythro-4-Hydroxyglutamate. L-1-Pyrroline-3-hydroxy-5-carboxylate + NADP+ + 2 H2O <=> L-erythro-4-Hydroxyglutamate + NADPH + H+ (R04445, EC 1.2.1.88). Catalysed by RHH-type transcriptional regulator, proline utilization regulon repressor / proline dehydrogenase / delta 1-pyrroline-5-carboxylate dehydrogenase: FD63_02005.
Peptide => L-Proline. Peptide + H2O <=> L-Proline + Peptide (R00135, EC 3.4.11.5). Catalysed by proline iminopeptidase: FD63_14230.

Compounds on the reference map, across all species:
Peptide; S-Adenosyl-L-methionine; Pyruvate; L-Glutamate; Glyoxylate; L-Arginine; L-Ornithine; Urea; Putrescine; L-Proline; Agmatine; Sarcosine; p-Coumaroyl-CoA; Creatine; Spermidine; 4-Aminobutanoate; Feruloyl-CoA; 5-Aminopentanoate; N-Carbamoylputrescine; L-Aspartate 4-semialdehyde; Nitric oxide; 4-Aminobutyraldehyde; Guanidinoacetate; Spermine; D-Proline; Creatinine; Homocarnosine; 1,3-Diaminopropane; 4-Guanidinobutanoate; N-Carbamoylsarcosine; 5-Amino-2-oxopentanoic acid; S-Adenosylmethioninamine; Hydroxyproline; L-Glutamate 5-semialdehyde; N-Acetyl-L-glutamate 5-semialdehyde; Nopaline; Phosphocreatine; N-Methylhydantoin; 4-Guanidinobutanal; N-Acetylputrescine; 4-Acetamidobutanoate; 4-Guanidinobutanamide; Phosphoguanidinoacetate; L-Glutamyl 5-phosphate; N2-Succinyl-L-arginine; Norspermidine; N2-Succinyl-L-ornithine; 1-Pyrroline-2-carboxylate; 5-Guanidino-2-oxopentanoate; (S)-1-Pyrroline-5-carboxylate; Octopine; L-1-Pyrroline-3-hydroxy-5-carboxylate; trans-3-Hydroxy-L-proline; N-Succinyl-L-glutamate; N-Succinyl-L-glutamate 5-semialdehyde; N(omega)-Hydroxyarginine; N4-Acetylaminobutanal; L-4-Hydroxyglutamate semialdehyde; L-Arginine phosphate; (4R)-4-Hydroxy-2-oxoglutarate; L-erythro-4-Hydroxyglutamate; Feruloylputrescine; gamma-L-Glutamylputrescine; gamma-Glutamyl-gamma-aminobutyraldehyde; 4-(L-gamma-Glutamylamino)butanoate; Carboxyspermidine; Carboxynorspermidine; p-Coumaroylputrescine; cis-3-Hydroxy-L-proline

Modules complete in this genome:
Proline biosynthesis, glutamate => proline (M00015)
Proline degradation, proline => glutamate (M00970)

Related pathways:
Citrate cycle (TCA cycle); Arginine biosynthesis; Alanine, aspartate and glutamate metabolism; Glycine, serine and threonine metabolism; Cysteine and methionine metabolism; Lysine degradation; beta-Alanine metabolism; D-Amino acid metabolism; Glutathione metabolism; Glyoxylate and dicarboxylate metabolism; Butanoate metabolism; Pantothenate and CoA biosynthesis
